Organism: Bos taurus

Ligands in cell-cell communication lists:
- WFIKKN2 (WAP, Kazal, immunoglobulin, Kunitz and NTR domain-containing protein 2): listed by ConnectomeDB2025; inferred from the human pair; PMID 32822567, 37398498

Receptor: IGDCC3